Organism: Acinetobacter larvae. Proteins placed by automatic annotation (unreviewed entries).

Sub-pathway: pyridoxine 5'-phosphate from D-erythrose 4-phosphate
Step 2 of 5: 4-phosphoerythronate dehydrogenase (EC 1.1.1.290). Genes: pdxB (BFG52_12275, A0A1B2M4A8)
  4-phospho-D-erythronate + NAD(+) = (R)-3-hydroxy-2-oxo-4-phosphooxybutanoate + NADH + H(+) [RHEA:18829]
Step 3 of 5: phosphoserine transaminase (EC 2.6.1.52). Genes: serC (BFG52_12050, A0A1B2M1D7)
  4-(phosphooxy)-L-threonine + 2-oxoglutarate = (R)-3-hydroxy-2-oxo-4-phosphooxybutanoate + L-glutamate [RHEA:16573]
  O-phospho-L-serine + 2-oxoglutarate = 3-phosphooxypyruvate + L-glutamate [RHEA:14329]
Step 4 of 5: 4-hydroxythreonine-4-phosphate dehydrogenase (EC 1.1.1.262). Genes: pdxA (BFG52_13370, A0A1B2M241)
  4-(phosphooxy)-L-threonine + NAD(+) = 3-amino-2-oxopropyl phosphate + CO2 + NADH [RHEA:32275]
Step 5 of 5: pyridoxine 5'-phosphate synthase (EC 2.6.99.2). Genes: pdxJ (BFG52_12170, A0A1B2M1I6)
  3-amino-2-oxopropyl phosphate + 1-deoxy-D-xylulose 5-phosphate = pyridoxine 5'-phosphate + phosphate + 2 H2O + H(+) [RHEA:15265]

Pathway: pyridoxine 5'-phosphate biosynthesis (cofactor biosynthesis) in Acinetobacter larvae.
